Organism: Actinidia chinensis
Source: MapMan bin assignment (PLAZA 5.0)

Plastidial/nuclear pathway (6):
Actinidia00576 Actinidia01418 Actinidia10430 Actinidia20472 Actinidia35467 Actinidia37079

Cytosolic pathway (2):
Actinidia16270, Actinidia17020

MapMan bin: Polyamine metabolism > putrescine biosynthesis
Identifier: 8.1
Parent bin: Polyamine metabolism
Child terms with annotated genes: Polyamine metabolism > putrescine biosynthesis > plastidial/nuclear pathway (6); Polyamine metabolism > putrescine biosynthesis > cytosolic pathway (2)
